Organism: Kolteria novifilia. Proteins placed by automatic annotation (unreviewed entries).

Other members. Genes: arnA (Pan216_16530, A0A518B1E5), Pan216_37780 (A0A518B7F6)

Pathway: UDP-alpha-D-xylose biosynthesis (nucleotide-sugar biosynthesis) in Kolteria novifilia.
